A KEGG organism pathway
Organism: Paenibacillus marchantiae (Prokaryotes > Bacteria > Bacilli > Paenibacillus)
Genes are placed on KEGG's reference pathway by orthology. The organism may not use every step.

Reactions:
- UDP-N-acetyl-alpha-D-glucosamine => UDP-N-acetyl-3-(1-carboxyvinyl)-D-glucosamine. Phosphoenolpyruvate + UDP-N-acetyl-alpha-D-glucosamine <=> UDP-N-acetyl-3-(1-carboxyvinyl)-D-glucosamine + Orthophosphate (R00660, EC 2.5.1.7). Catalysed by UDP-N-acetylglucosamine 1-carboxyvinyltransferase: murA (PTQ21_27345), murA (PTQ21_02410), PTQ21_05790.
- UDP-N-acetyl-3-(1-carboxyvinyl)-D-glucosamine => UDP-N-acetylmuramate. UDP-N-acetylmuramate + NAD+ <=> UDP-N-acetyl-3-(1-carboxyvinyl)-D-glucosamine + NADH + H+ (R03191, EC 1.3.1.98). Catalysed by UDP-N-acetylmuramate dehydrogenase: murB (PTQ21_20400), murB (PTQ21_27350).
- UDP-N-acetylmuramate => UDP-N-acetylmuramoyl-L-alanine. ATP + UDP-N-acetylmuramate + L-Alanine <=> ADP + Orthophosphate + UDP-N-acetylmuramoyl-L-alanine (R03193, EC 6.3.2.8). Catalysed by UDP-N-acetylmuramate--alanine ligase: murC (PTQ21_30375).
- UDP-N-acetylmuramoyl-L-alanine => UDP-N-acetylmuramoyl-L-alanyl-D-glutamate. ATP + UDP-N-acetylmuramoyl-L-alanine + D-Glutamate <=> ADP + Orthophosphate + UDP-N-acetylmuramoyl-L-alanyl-D-glutamate (R02783, EC 6.3.2.9). Catalysed by UDP-N-acetylmuramoylalanine--D-glutamate ligase: murD (PTQ21_27365).
- UDP-N-acetylmuramoyl-L-alanyl-gamma-D-glutamyl-L-lysine + D-Alanyl-D-alanine => UDPMurNAc(oyl-L-Ala-D-gamma-Glu-L-Lys-D-Ala-D-Ala). ATP + UDP-N-acetylmuramoyl-L-alanyl-gamma-D-glutamyl-L-lysine + D-Alanyl-D-alanine <=> ADP + Orthophosphate + UDPMurNAc(oyl-L-Ala-D-gamma-Glu-L-Lys-D-Ala-D-Ala) (R04573, EC 6.3.2.10). Catalysed by UDP-N-acetylmuramoyl-tripeptide--D-alanyl-D-alanine ligase: PTQ21_27375.
- UDPMurNAc(oyl-L-Ala-D-gamma-Glu-L-Lys-D-Ala-D-Ala) + di-trans,poly-cis-Undecaprenyl phosphate => MurAc(oyl-L-Ala-D-gamma-Glu-L-Lys-D-Ala-D-Ala)-diphospho-undecaprenol. UDPMurNAc(oyl-L-Ala-D-gamma-Glu-L-Lys-D-Ala-D-Ala) + di-trans,poly-cis-Undecaprenyl phosphate <=> UMP + MurAc(oyl-L-Ala-D-gamma-Glu-L-Lys-D-Ala-D-Ala)-diphospho-undecaprenol (R05629, EC 2.7.8.13). Catalysed by phospho-N-acetylmuramoyl-pentapeptide-transferase: mraY (PTQ21_27370).
- MurAc(oyl-L-Ala-D-gamma-Glu-L-Lys-D-Ala-D-Ala)-diphospho-undecaprenol => Undecaprenyl-diphospho-N-acetylmuramoyl-(N-acetylglucosamine)-L-alanyl-gamma-D-glutamyl-L-lysyl-D-alanyl-D-alanine. MurAc(oyl-L-Ala-D-gamma-Glu-L-Lys-D-Ala-D-Ala)-diphospho-undecaprenol + UDP-N-acetyl-alpha-D-glucosamine <=> Undecaprenyl-diphospho-N-acetylmuramoyl-(N-acetylglucosamine)-L-alanyl-gamma-D-glutamyl-L-lysyl-D-alanyl-D-alanine + UDP (R05662, EC 2.4.1.227). Catalysed by UDP-N-acetylglucosamine--N-acetylmuramyl-(pentapeptide) pyrophosphoryl-undecaprenol N-acetylglucosamine transferase: murG (PTQ21_27355), PTQ21_07515.
- UDP-N-acetylmuramoyl-L-alanyl-D-glutamate => UDP-N-acetylmuramoyl-L-alanyl-gamma-D-glutamyl-meso-2,6-diaminopimelate. ATP + UDP-N-acetylmuramoyl-L-alanyl-D-glutamate + meso-2,6-Diaminoheptanedioate <=> ADP + Orthophosphate + UDP-N-acetylmuramoyl-L-alanyl-gamma-D-glutamyl-meso-2,6-diaminopimelate (R02788, EC 6.3.2.13). Catalysed by UDP-N-acetylmuramoyl-L-alanyl-D-glutamate--2,6-diaminopimelate ligase: PTQ21_27380.
- UDP-N-acetylmuramoyl-L-alanyl-gamma-D-glutamyl-meso-2,6-diaminopimelate + D-Alanyl-D-alanine => UDP-N-acetylmuramoyl-L-alanyl-D-glutamyl-6-carboxy-L-lysyl-D-alanyl-D-alanine. ATP + UDP-N-acetylmuramoyl-L-alanyl-gamma-D-glutamyl-meso-2,6-diaminopimelate + D-Alanyl-D-alanine <=> ADP + Orthophosphate + UDP-N-acetylmuramoyl-L-alanyl-D-glutamyl-6-carboxy-L-lysyl-D-alanyl-D-alanine (R04617, EC 6.3.2.10). Catalysed by UDP-N-acetylmuramoyl-tripeptide--D-alanyl-D-alanine ligase: PTQ21_27375.
- UDP-N-acetylmuramoyl-L-alanyl-D-glutamyl-6-carboxy-L-lysyl-D-alanyl-D-alanine + di-trans,poly-cis-Undecaprenyl phosphate => Undecaprenyl-diphospho-N-acetylmuramoyl-L-alanyl-D-glutamyl-meso-2,6-diaminopimeloyl-D-alanyl-D-alanine. UDP-N-acetylmuramoyl-L-alanyl-D-glutamyl-6-carboxy-L-lysyl-D-alanyl-D-alanine + di-trans,poly-cis-Undecaprenyl phosphate <=> UMP + Undecaprenyl-diphospho-N-acetylmuramoyl-L-alanyl-D-glutamyl-meso-2,6-diaminopimeloyl-D-alanyl-D-alanine (R05630, EC 2.7.8.13). Catalysed by phospho-N-acetylmuramoyl-pentapeptide-transferase: mraY.
- Undecaprenyl-diphospho-N-acetylmuramoyl-L-alanyl-D-glutamyl-meso-2,6-diaminopimeloyl-D-alanyl-D-alanine => Undecaprenyl-diphospho-N-acetylmuramoyl-(N-acetylglucosamine)-L-alanyl-D-glutamyl-meso-2,6-diaminopimeloyl-D-alanyl-D-alanine. Undecaprenyl-diphospho-N-acetylmuramoyl-L-alanyl-D-glutamyl-meso-2,6-diaminopimeloyl-D-alanyl-D-alanine + UDP-N-acetyl-alpha-D-glucosamine <=> Undecaprenyl-diphospho-N-acetylmuramoyl-(N-acetylglucosamine)-L-alanyl-D-glutamyl-meso-2,6-diaminopimeloyl-D-alanyl-D-alanine + UDP (R05032, EC 2.4.1.227). Catalysed by UDP-N-acetylglucosamine--N-acetylmuramyl-(pentapeptide) pyrophosphoryl-undecaprenol N-acetylglucosamine transferase: murG, PTQ21_07515.
- UDP-N-acetyl-3-(1-carboxyvinyl)-D-glucosamine => UDP-N-acetylmuramate. UDP-N-acetylmuramate + NADP+ <=> UDP-N-acetyl-3-(1-carboxyvinyl)-D-glucosamine + NADPH + H+ (R03192, EC 1.3.1.98). Catalysed by UDP-N-acetylmuramate dehydrogenase: murB.
- D-Alanine <=> D-Alanyl-D-alanine. ATP + 2 D-Alanine <=> ADP + Orthophosphate + D-Alanyl-D-alanine (R01150, EC 6.3.2.4). Catalysed by D-alanine-D-alanine ligase: PTQ21_04285, PTQ21_08565.
- di-trans,poly-cis-Undecaprenol => di-trans,poly-cis-Undecaprenyl phosphate. ATP + di-trans,poly-cis-Undecaprenol <=> ADP + di-trans,poly-cis-Undecaprenyl phosphate (R05626, EC 2.7.1.66). Catalysed by undecaprenol kinase: PTQ21_27625.
- trans,trans-Farnesyl diphosphate => di-trans,poly-cis-Undecaprenyl diphosphate. trans,trans-Farnesyl diphosphate + 8 Isopentenyl diphosphate <=> di-trans,poly-cis-Undecaprenyl diphosphate + 8 Diphosphate (R06447, EC 2.5.1.31). Catalysed by undecaprenyl diphosphate synthase: PTQ21_16665, PTQ21_28520.
- di-trans,poly-cis-Undecaprenyl diphosphate => di-trans,poly-cis-Undecaprenyl phosphate. di-trans,poly-cis-Undecaprenyl diphosphate + H2O <=> di-trans,poly-cis-Undecaprenyl phosphate + Orthophosphate (R05627, EC 3.6.1.27). Catalysed by undecaprenyl-diphosphatase: PTQ21_20525, PTQ21_00945; undecaprenyl-diphosphatase: PTQ21_14045, PTQ21_11000, PTQ21_29590.

Other genes on the map:
- PTQ21_12760: PBP1A family penicillin-binding protein [K12555; EC 2.4.99.28, 3.4.16.4]
- PTQ21_24485: PBP1A family penicillin-binding protein [K12555; EC 2.4.99.28, 3.4.16.4]
- PTQ21_05725: PBP1A family penicillin-binding protein [K21464; EC 2.4.99.28, 3.4.16.4]
- PTQ21_27385: stage V sporulation protein D [K08384]
- PTQ21_27390: penicillin-binding transpeptidase domain-containing protein [K08384]
- PTQ21_00040: penicillin-binding transpeptidase domain-containing protein [K21465]
- PTQ21_25750: D-alanyl-D-alanine carboxypeptidase [K07258; EC 3.4.16.4]
- PTQ21_25850: D-alanyl-D-alanine carboxypeptidase [K07258; EC 3.4.16.4]
- PTQ21_05020: D-alanyl-D-alanine carboxypeptidase [K07258; EC 3.4.16.4]
- PTQ21_05600: D-alanyl-D-alanine carboxypeptidase [K07258; EC 3.4.16.4]
- PTQ21_18510: M15 family metallopeptidase [K07260; EC 3.4.17.14]
- PTQ21_08040: M15 family metallopeptidase [K07260; EC 3.4.17.14]
- PTQ21_08530: M15 family metallopeptidase [K07260; EC 3.4.17.14]
- PTQ21_20220: D-alanyl-D-alanine carboxypeptidase family protein [K18866; EC 3.4.13.22, 3.4.17.14]
- PTQ21_26725: transglycosylase domain-containing protein [K03693]

Name of this pathway: Peptidoglycan biosynthesis - Paenibacillus marchantiae
KEGG pathway pmah00550
Class: Metabolism > Glycan biosynthesis and metabolism
